Solute transport > carrier-mediated transport > IT superfamily > phosphate transporter (PHO)
Marchantia polymorpha, MapMan bin assignment (MapMan store resource 538)

Identifier: 24.2.7.4
Parent bin: Solute transport > carrier-mediated transport > IT superfamily

Genes assigned to this bin (7):
- mapoly0067s0073
- mapoly0002s0301
- mapoly0026s0066
- mapoly0125s0037
- mapoly0067s0074
- mapoly0067s0075
- mapoly0067s0070
